Organism: Micromonospora pattaloongensis. Proteins placed by automatic annotation (unreviewed entries).

Sub-pathway: D-xylulose 5-phosphate from L-arabinose (bacterial route)
Step 1 of 3: L-arabinose isomerase (EC 5.3.1.4). Genes: araA (SAMN05444365_11711, A0A1H3T3W0)
  beta-L-arabinopyranose = L-ribulose [RHEA:14821]
Step 2 of 3: ribulokinase (EC 2.7.1.16). Genes: araB (SAMN05444365_11717, A0A1H3T439)
  D-ribulose + ATP = D-ribulose 5-phosphate + ADP + H(+) [RHEA:17601]
  L-ribulose + ATP = L-ribulose 5-phosphate + ADP + H(+) [RHEA:22072]

Pathway: L-arabinose degradation via L-ribulose (carbohydrate degradation) in Micromonospora pattaloongensis.
